Multi-process regulation > phosphatidylinositol and inositol phosphate system > biosynthesis > inositol phosphate kinase activities > inositol polyphosphate kinase (ITPK)
Lotus japonicus, MapMan bin assignment (MapMan store resource 543)

Identifier: 27.6.1.5.3
Parent bin: Multi-process regulation > phosphatidylinositol and inositol phosphate system > biosynthesis > inositol phosphate kinase activities

Genes assigned to this bin (3):
- lotjagi2g1v0334600
- lotjagi5g1v0319400
- lotjagi1g1v0410900
